GMP biosynthesis in Glycomyces artemisiae

Class: Purine metabolism. Proteins placed by automatic annotation (unreviewed entries).

Sub-pathway: GMP from XMP (L-Gln route)
Step 1 of 1: GMP synthase (glutamine-hydrolyzing) (EC 6.3.5.2). Genes: guaA (B0I28_102837, A0A2T0UTG5)
  XMP + L-glutamine + ATP + H2O = GMP + L-glutamate + AMP + diphosphate + 2 H(+) [RHEA:11680]
